One subsystem of 293424.7 (emmamglass/bacterialvaginosis_interactions), a genome-scale metabolic model of uncultured Gardnerella sp.: 13 reactions.
The model file names no subsystems; reactions are grouped by the subsystem or pathway that their identifiers have in BiGG, VMH, KEGG or MetaCyc, so a group may be only a fragment of its pathway.

1. Atp:2,3,2',3'-Tetrakis(3-Hydroxytetradecanoyl)-D-Glucosaminyl-Beta-D-1,6-Glucosaminyl-Alpha-Phosphate 4-O'-Phosphotransferase, EC 2.7.1.130
   ATP + Lipid A disaccharide <=> Lipid IV(A) + ADP + H+  (cytosol)

2. Cmp-3-Deoxy-D-Manno-Oct-2-Ulosonate:Lipid Iva 3-Deoxy-D-Manno-Oct-2-Ulosonate Transferase, EC 2.4.99.12
   CMP-KDO + Lipid IV(A) <=> KDO-lipid IV(A) + CMP + H+  (cytosol)

3. Cmp-3-Deoxy-D-Manno-Oct-2-Ulosonate:(Kdo)-Lipid Iva 3-Deoxy-D-Manno-Oct-2-Ulosonate Transferase, EC 2.4.99.13
   CMP-KDO + KDO-lipid IV(A) <=> kdo2-lipid iva + CMP + H+  (cytosol)

4. Endotoxin Synthesis (lauroyl transferase), EC 2.3.1.-, 2.3.1.241
   Lauroyl-KDO2-lipid IV(A) + ACP <=> kdo2-lipid iva + Dodecanoyl-ACP  (cytosol)

5. D-Glycero-Beta-D-Manno-Heptose-7-Phosphate Aldose-Ketose-Isomerase, EC 5.3.1.28
   Sedoheptulose7-phosphate <=> D-Glycero-D-manno-heptose7-phosphate  (cytosol)

6. Atp:D-Glycero-Beta-D-Manno-Heptose 7-Phosphate 1-Phosphotransferase, EC 2.7.1.167
   ATP + D-Glycero-D-manno-heptose7-phosphate <=> D-Glycero-D-manno-heptose1-7-bisphosphate + ADP + H+  (cytosol)

7. D-Glycero-Beta-D-Manno-Heptose 1,7-Bisphosphate 7-Phosphohydrolase, EC 3.1.3.82
   H2O + D-Glycero-D-manno-heptose1-7-bisphosphate <=> Phosphate + D-Glycero-D-manno-heptose1-phosphate  (cytosol)

8. D-glycero-D-manno-hepose 1-phosphate adenyltransferase, EC 2.7.7.70
   D-Glycero-D-manno-heptose1-phosphate + ATP => ADP-D-glycero-D-manno-heptose + PPi  (cytosol)

9. ADP-D-glycero-D-manno-heptose 6-epimerase, EC 5.1.3.20
   ADP-D-glycero-D-manno-heptose <=> ADP-L-glycero-D-manno-heptose  (cytosol)

10. (R)-3-Hydroxytetradecanoly-[Acyl-Carrier-Protein]:Udp-N-Acetyl-Glucosamine 3-O-(3-Hydroxytetradecanoyl)Transferase, EC 2.3.1.129
   UDP-N-acetylglucosamine + H+ + HMA <=> UDP-3-O-(beta-hydroxymyristoyl)-N-acetylglucosamine + ACP  (cytosol)

11. Udp-3-O-[(3R)-3-Hydroxymyristoyl]-N-Acetylglucosamine Amidohydrolase, EC 3.5.1.108
   UDP-3-O-(beta-hydroxymyristoyl)-N-acetylglucosamine + H2O <=> UDP-3-O-(beta-hydroxymyristoyl)-D-glucosamine + Acetate  (cytosol)

12. (3R)-3-Hydroxymyristoyl-[Acyl-Carrier Protein]:Udp-3-O-[(3R)-3-Hydroxymyristoyl]-Alpha-D-Glucosamine N-Acetyltransferase, EC 2.3.1.191
   UDP-2,3-bis(3-hydroxytetradecanoyl)glucosamine + ACP <=> UDP-3-O-(beta-hydroxymyristoyl)-D-glucosamine + HMA  (cytosol)

13. Endotoxin Synthesis (myristoyl transferase), EC 2.3.1.-
   kdo2-lipid a + ACP <=> Lauroyl-KDO2-lipid IV(A) + Myristoyl-ACP  (cytosol)

Subsystem: Lipopolysaccharide biosynthesis